Other types of O-glycan biosynthesis - Gadus morhua (Atlantic cod)
KEGG pathway gmh00514
Organism: Gadus morhua (Atlantic cod) (Eukaryotes > Animals > Fishes > other Teleostei)
Genes are placed on KEGG's reference pathway by orthology. The organism may not use every step.
Class: Metabolism > Glycan biosynthesis and metabolism

[Reactions]
* UDP-alpha-D-galactose + Procollagen 5-hydroxy-L-lysine <=> UDP + 5-(D-Galactosyloxy)-L-lysine-procollagen (R03380, EC 2.4.1.50). Catalysed by lysyl hydroxylase/galactosyltransferase/glucosyltransferase: plod3 (115529392).
* UDP-glucose + 5-(D-Galactosyloxy)-L-lysine-procollagen <=> UDP + 1,2-D-Glucosyl-5-D-(galactosyloxy)-L-lysine-procollagen (R04491, EC 2.4.1.66). Catalysed by lysyl hydroxylase/galactosyltransferase/glucosyltransferase: plod3.
* UDP-N-acetyl-D-galactosamine + [Protein]-L-serine <=> UDP + Tn antigen (R05907, EC 2.4.1.41). Catalysed by polypeptide N-acetylgalactosaminyltransferase: galnt3 (115533083), galnt5 (115533348), galnt13 (115533421), galnt14 (115534189), galnt15 (115535221), galnt4 (115535607), galnt12 (115535608), galnt11 (115537373), galnt7 (115540057), galnt16 (115544064), galnt9 (115545994), galnt10 (115547046), galnt6 (115549497), 115550817, 115550898, 115551136, 115551263, 115551264, 115551410, galnt1 (115553324), galnt2 (115558172), galnt18b (115558237), galnt17 (115560802).
* UDP-D-galactose + Tn antigen <=> UDP + Thomsen-Friedenreich antigen (R05908, EC 2.4.1.122). Catalysed by glycoprotein-N-acetylgalactosamine 3-beta-galactosyltransferase: c1galt1a (115536246), c1galt1la (115552102); C1GALT1-specific chaperone 1: c1galt1c1 (115552324).
* Dolichyl phosphate D-mannose + [Protein]-L-serine <=> Dolichyl phosphate + G13027 (R07620, EC 2.4.1.109). Catalysed by dolichyl-phosphate-mannose-protein mannosyltransferase: pomt2 (115544280), pomt1 (115545406).
* GDP-L-fucose + [Protein]-L-serine <=> GDP + G13052 (R09295, EC 2.4.1.221). Catalysed by peptide-O-fucosyltransferase: pofut2 (115533454), pofut1 (115548443).
* UDP-N-acetyl-D-glucosamine + G13052 <=> UDP + G13053 (R09296, EC 2.4.1.222). Catalysed by fringe: rfng (115531389), mfng (115541001).
* CMP-N-acetylneuraminate + G13054 <=> CMP + G05914 (R09297, EC 2.4.3.6). Catalysed by N-acetyllactosaminide alpha-2,3-sialyltransferase (sialyltransferase 6): st3gal3b (115548992).
* CMP-N-acetylneuraminate + G13054 <=> CMP + G10982 (R09298, EC 2.4.3.1). Catalysed by beta-galactoside alpha-2,6-sialyltransferase (sialyltransferase 1): st6gal1 (115547683); beta-galactoside alpha-2,6-sialyltransferase (sialyltransferase 2): 115533195, st6gal2b (115541866).
* UDP-D-galactose + G13053 <=> UDP + G13054 (R09299, EC 2.4.1.-). Catalysed by beta-1,4-galactosyltransferase 1: 115537512, b4galt1l (115552088); beta-1,4-galactosyltransferase 2: b4galt2 (115548359); beta-1,4-galactosyltransferase 3: b4galt3 (115550527), si:dkey-199f5.8 (115554105).
* UDP-N-acetyl-D-glucosamine + [Protein]-L-serine <=> UDP + G12573 (R09304, EC 2.4.1.255). Catalysed by protein O-GlcNAc transferase: ogt.1 (115552072); EGF domain-specific O-GlcNAc transferase: eogt (115557614).
* UDP-D-glucose + G13052 <=> UDP + G10981 (R09316, EC 2.4.1.-). Catalysed by UDP-glucose:O-linked fucose beta-1,3-glucosyltransferase: b3glctb (115547792), b3glcta (115561716).
* UDP-D-xylose + G03532 <=> UDP + G10913 (R12637, EC 2.4.2.62). Catalysed by xylosyl alpha-1,3-xylosyltransferase: xxylt1 (115556163).

[Other genes on the map]
* pofut4 (115551830): peptide-O-fucosyltransferase [K11257; EC 2.4.1.221]
